L-valine biosynthesis in Patulibacter medicamentivorans

Class: Amino-acid biosynthesis. Proteins placed by automatic annotation (unreviewed entries).

Sub-pathway: L-valine from pyruvate
Step 1 of 4: acetolactate synthase (EC 2.2.1.6). Genes: PAI11_13570 (H0E3I5), PAI11_22790 (H0E629), PAI11_22800 (H0E630)
  2 pyruvate + H(+) = (2S)-2-acetolactate + CO2 [RHEA:25249]
Step 2 of 4: ketol-acid reductoisomerase (NADP(+)) (EC 1.1.1.86); ketol-acid reductoisomerase [NAD(P)(+)] (EC 1.1.1.383). Genes: ilvC (PAI11_08470, H0E234)
  (2R)-2,3-dihydroxy-3-methylbutanoate + NADP(+) = (2S)-2-acetolactate + NADPH + H(+) [RHEA:22068]
  (2R,3R)-2,3-dihydroxy-3-methylpentanoate + NADP(+) = (S)-2-ethyl-2-hydroxy-3-oxobutanoate + NADPH + H(+) [RHEA:13493]
Step 3 of 4: dihydroxy-acid dehydratase (EC 4.2.1.9). Genes: ilvD (PAI11_07000, H0E1N8)
  (2R)-2,3-dihydroxy-3-methylbutanoate = 3-methyl-2-oxobutanoate + H2O [RHEA:24809]
  (2R,3R)-2,3-dihydroxy-3-methylpentanoate = (S)-3-methyl-2-oxopentanoate + H2O [RHEA:27694]
Step 3 of 4: dihydroxy-acid dehydratase (EC 4.2.1.9). Genes: ilvD (PAI11_13470, H0E3H6)
  (2R,3R)-2,3-dihydroxy-3-methylpentanoate = (S)-3-methyl-2-oxopentanoate + H2O [RHEA:27694]
  (2R)-2,3-dihydroxy-3-methylbutanoate = 3-methyl-2-oxobutanoate + H2O [RHEA:24809]
Step 4 of 4: branched-chain-amino-acid transaminase (EC 2.6.1.42). Genes: ilvE (PAI11_08660, H0E253)
  L-leucine + 2-oxoglutarate = 4-methyl-2-oxopentanoate + L-glutamate [RHEA:18321]
  L-valine + 2-oxoglutarate = 3-methyl-2-oxobutanoate + L-glutamate [RHEA:24813]
  L-isoleucine + 2-oxoglutarate = (S)-3-methyl-2-oxopentanoate + L-glutamate [RHEA:24801]
